Acetyl-CoA biosynthesis in Arcanobacterium haemolyticum DSM 20595

Class: Metabolic intermediate biosynthesis. Proteins placed by automatic annotation (unreviewed entries).

Sub-pathway: acetyl-CoA from acetate
Step 1 of 2: acetate kinase (EC 2.7.2.1). Genes: ackA (Arch_1316, D7BK39)
  acetate + ATP = acetyl phosphate + ADP [RHEA:11352]
